# Pyrimidine metabolism - Ruoffia tabacinasalis
KEGG pathway rtf00240
Organism: Ruoffia tabacinasalis (Prokaryotes > Bacteria > Bacilli > Ruoffia)
Derived from the reference map by orthology, which does not show that the pathway is active here.
Only part of this genome's gene assignments is listed here.
Class: Metabolism > Nucleotide metabolism

[Pyrimidine deoxyribonucleotide biosynthesis, UDP => dTTP (module M00938, complete in this genome)]
Step 1: UDP => dUDP. dUDP + Thioredoxin disulfide + H2O <=> Thioredoxin + UDP (R02018, EC 1.17.4.1). Catalysed by ribonucleoside-diphosphate reductase beta chain: nrdF (VQP54_04350).
Step 2: dUDP <=> dUTP. ATP + dUDP <=> ADP + dUTP (R02331, EC 2.7.4.6). Catalysed by nucleoside-diphosphate kinase: ndk (VQP54_08165), ndk (VQP54_10760).
Step 3: dUTP => dUMP. Reaction R02100.
Step 4: dUMP => dTMP. Reaction R02101 or R06613.
Step 5: dTMP => dTDP. ATP + dTMP <=> ADP + dTDP (R02094, EC 2.7.4.9). Catalysed by dTMP kinase: tmk (VQP54_06010).
Step 6: dTDP <=> dTTP. ATP + dTDP <=> ADP + dTTP (R02093, EC 2.7.4.6). Catalysed by nucleoside-diphosphate kinase: ndk.

[Deoxyribonucleotide biosynthesis, ADP/GDP/CDP/UDP => dATP/dGTP/dCTP/dUTP (module M00053, partly present)]
Step 1: ADP => dADP. dADP + Thioredoxin disulfide + H2O <=> Thioredoxin + ADP (R02017, EC 1.17.4.1). Catalysed by ribonucleoside-diphosphate reductase beta chain: nrdF.
Step 2: dADP => dATP. ATP + dADP <=> ADP + dATP (R01137, EC 2.7.4.6). Catalysed by nucleoside-diphosphate kinase: ndk.
Step 3: New starting compound: GDP => dGDP. dGDP + Thioredoxin disulfide + H2O <=> GDP + Thioredoxin (R02019, EC 1.17.4.1). Catalysed by ribonucleoside-diphosphate reductase beta chain: nrdF.
Step 4: dGDP => dGTP. ATP + dGDP <=> ADP + dGTP (R01857, EC 2.7.4.6). Catalysed by nucleoside-diphosphate kinase: ndk.
Step 5: New starting compound: CDP => dCDP. dCDP + Thioredoxin disulfide + H2O <=> Thioredoxin + CDP (R02024, EC 1.17.4.1). Catalysed by ribonucleoside-diphosphate reductase beta chain: nrdF.
Step 6: dCDP <=> dCTP. ATP + dCDP <=> ADP + dCTP (R02326, EC 2.7.4.6). Catalysed by nucleoside-diphosphate kinase: ndk.
Step 7: New starting compound: UDP => dUDP. Reaction R02018 (nrdF), as in step 1 of module M00938.
Step 8: dUDP <=> dUTP. Reaction R02331 (ndk), as in step 2 of module M00938.

[Pyrimidine ribonucleotide biosynthesis, UMP => UDP/UTP,CDP/CTP (module M00052, partly present)]
Step 1: UMP <=> UDP. ATP + UMP <=> ADP + UDP (R00158, EC 2.7.4.22). Catalysed by uridylate kinase: pyrH (VQP54_01820).
Step 2: UDP <=> UTP. ATP + UDP <=> ADP + UTP (R00156, EC 2.7.4.6). Catalysed by nucleoside-diphosphate kinase: ndk.
Step 3: UTP => CTP. Reaction R00571 or R00573.
Step 4: CTP <=> CDP. ATP + CDP <=> ADP + CTP (R00570, EC 2.7.4.6). Catalysed by nucleoside-diphosphate kinase: ndk.

[Further reactions]
Carbamoyl phosphate => N-Carbamoyl-L-aspartate. Carbamoyl phosphate + L-Aspartate <=> Orthophosphate + N-Carbamoyl-L-aspartate (R01397, EC 2.1.3.2). Catalysed by aspartate carbamoyltransferase catalytic subunit: VQP54_10530.
Orotate + 5-Phospho-alpha-D-ribose 1-diphosphate <=> Orotidine 5'-phosphate. Orotidine 5'-phosphate + Diphosphate <=> Orotate + 5-Phospho-alpha-D-ribose 1-diphosphate (R01870, EC 2.4.2.10). Catalysed by orotate phosphoribosyltransferase: pyrE (VQP54_07480).
Orotidine 5'-phosphate => UMP. Orotidine 5'-phosphate <=> UMP + CO2 (R00965, EC 4.1.1.23). Catalysed by orotidine-5'-phosphate decarboxylase: pyrF (VQP54_07475).
Uracil => UMP. UMP + Diphosphate <=> Uracil + 5-Phospho-alpha-D-ribose 1-diphosphate (R00966, EC 2.4.2.9). Catalysed by uracil phosphoribosyltransferase: upp (VQP54_02950); pyrimidine operon attenuation protein / uracil phosphoribosyltransferase: pyrR (VQP54_10525).
Uridine => UMP. ATP + Uridine <=> ADP + UMP (R00964, EC 2.7.1.48). Catalysed by uridine kinase: udk (VQP54_02295).
Uridine => UMP. UTP + Uridine <=> UDP + UMP (R00967). Catalysed by uridine kinase: udk.
Uridine => UMP. GTP + Uridine <=> GDP + UMP (R00968, EC 2.7.1.48). Catalysed by uridine kinase: udk.
Uridine => UMP. ITP + Uridine <=> IDP + UMP (R00970). Catalysed by uridine kinase: udk.
Uridine => UMP. dGTP + Uridine <=> dGDP + UMP (R01880). Catalysed by uridine kinase: udk.
Uridine => UMP. dTTP + Uridine <=> dTDP + UMP (R02097). Catalysed by uridine kinase: udk.
Uridine => UMP. dCTP + Uridine <=> dCDP + UMP (R02327). Catalysed by uridine kinase: udk.
Uridine => UMP. dUTP + Uridine <=> dUDP + UMP (R02332). Catalysed by uridine kinase: udk.
dUMP => dUDP. ATP + dUMP <=> ADP + dUDP (R02098, EC 2.7.4.9). Catalysed by dTMP kinase: tmk.
UTP => dUTP. UTP + Formate <=> dUTP + CO2 + H2O (R11635, EC 1.1.98.6). Catalysed by ribonucleoside-triphosphate reductase (formate): nrdD (VQP54_03245).
Cytidine => CMP. ATP + Cytidine <=> ADP + CMP (R00513, EC 2.7.1.48). Catalysed by uridine kinase: udk.
Cytidine => CMP. UTP + Cytidine <=> UDP + CMP (R00516). Catalysed by uridine kinase: udk.
CMP <=> CDP. ATP + CMP <=> ADP + CDP (R00512, EC 2.7.4.25). Catalysed by CMP/dCMP kinase: cmk (VQP54_00800).
dCMP <=> dCDP. ATP + dCMP <=> ADP + dCDP (R01665, EC 2.7.4.25). Catalysed by CMP/dCMP kinase: cmk.
2'-Deoxy-5-hydroxymethylcytidine-5'-diphosphate => 2'-Deoxy-5-hydroxymethylcytidine-5'-triphosphate. 2'-Deoxy-5-hydroxymethylcytidine-5'-diphosphate + ATP <=> 2'-Deoxy-5-hydroxymethylcytidine-5'-triphosphate + ADP (R00139, EC 2.7.4.6). Catalysed by nucleoside-diphosphate kinase: ndk.
Deoxycytidine => Deoxyuridine. Deoxycytidine + H2O <=> Deoxyuridine + Ammonia (R02485, EC 3.5.4.5). Catalysed by cytidine deaminase: cdd (VQP54_03395).
Cytidine => CMP. GTP + Cytidine <=> GDP + CMP (R00517, EC 2.7.1.48). Catalysed by uridine kinase: udk.
Cytidine => CMP. dATP + Cytidine <=> dADP + CMP (R01548). Catalysed by uridine kinase: udk.
Cytidine => Uridine. Cytidine + H2O <=> Uridine + Ammonia (R01878, EC 3.5.4.5). Catalysed by cytidine deaminase: cdd.
Cytidine => CMP. dGTP + Cytidine <=> dGDP + CMP (R02091). Catalysed by uridine kinase: udk.
Cytidine => CMP. dCTP + Cytidine <=> dCDP + CMP (R02371). Catalysed by uridine kinase: udk.
Cytidine => CMP. dUTP + Cytidine <=> dUDP + CMP (R02372). Catalysed by uridine kinase: udk.
CTP => dCTP. CTP + Formate <=> dCTP + CO2 + H2O (R11636, EC 1.1.98.6). Catalysed by ribonucleoside-triphosphate reductase (formate): nrdD.

[Modules complete in this genome]
Pyrimidine deoxyribonucleotide biosynthesis, UDP => dTTP (M00938)
